# glysoja_042371 targets

Organism: Glycine soja
Source: PlantRegMap
Method: promoter motif matches that lie in conserved elements or pass the FunTFBS conservation filter

Targets with a functional binding site (FunTFBS) (25):
glysoja_027317, glysoja_027621, glysoja_015475, glysoja_034070, glysoja_047761, glysoja_038000, glysoja_009407, glysoja_018720, glysoja_012078, glysoja_000647, glysoja_027316, glysoja_011197, glysoja_027998, glysoja_004237, glysoja_015147, glysoja_043230, glysoja_009368, glysoja_044389, glysoja_001856, glysoja_004530, glysoja_041515, glysoja_012671, glysoja_041482, glysoja_017658, glysoja_047161

Targets with a motif in a conserved element (65):
glysoja_000558, glysoja_001839, glysoja_002518, glysoja_003227, glysoja_003706, glysoja_003925, glysoja_004233, glysoja_004716, glysoja_004812, glysoja_004881, glysoja_005474, glysoja_006068, glysoja_006234, glysoja_007557, glysoja_009467, glysoja_009739, glysoja_010256, glysoja_010881, glysoja_011357, glysoja_013659, glysoja_015047, glysoja_015056, glysoja_016264, glysoja_016428, glysoja_016593,
glysoja_018171, glysoja_018468, glysoja_019829, glysoja_020271, glysoja_020499, glysoja_020586, glysoja_020621, glysoja_021309, glysoja_021584, glysoja_021645, glysoja_022694, glysoja_022780, glysoja_025048, glysoja_026431, glysoja_027851, glysoja_028952, glysoja_029617, glysoja_030532, glysoja_031563, glysoja_032654, glysoja_032663, glysoja_033481, glysoja_033794, glysoja_034010, glysoja_036223,
glysoja_037400, glysoja_037696, glysoja_038536, glysoja_039614, glysoja_040500, glysoja_041250, glysoja_041361, glysoja_044058, glysoja_044435, glysoja_044452, glysoja_044900, glysoja_045631, glysoja_045632, glysoja_046429, glysoja_048905
